Glutathione metabolism in Kitasatospora atroaurantiaca

Class: Sulfur metabolism. Proteins placed by automatic annotation (unreviewed entries).

Member: glutathione gamma-glutamate hydrolase (EC 3.4.19.13); gamma-glutamyltransferase (EC 2.3.2.2). Genes: FB465_5852 (A0A561EYK7)
  glutathione + H2O = L-cysteinylglycine + L-glutamate [RHEA:28807]
  an S-substituted glutathione + H2O = an S-substituted L-cysteinylglycine + L-glutamate [RHEA:59468]
  an N-terminal (5-L-glutamyl)-[peptide] + an alpha-amino acid = 5-L-glutamyl amino acid + an N-terminal L-alpha-aminoacyl-[peptide] [RHEA:23904]
